Phospholipid metabolism in Vannielia litorea

Class: Lipid metabolism. Proteins placed by automatic annotation (unreviewed entries).

Member: acyl phosphate:glycerol-3-phosphate acyltransferase (EC 2.3.1.275). Genes: plsY (SAMN05444002_3276, A0A1N6HDH6)
  an acyl phosphate + sn-glycerol 3-phosphate = a 1-acyl-sn-glycero-3-phosphate + phosphate [RHEA:34075]
Member: phosphate acyltransferase (EC 2.3.1.274). Genes: plsX (SAMN05444002_1520, A0A1N6FAW0)
  a fatty acyl-[ACP] + phosphate = an acyl phosphate + holo-[ACP] [RHEA:42292]
